A KEGG organism pathway
Organism: Loktanella salsilacus (Prokaryotes > Bacteria > Alphaproteobacteria > Loktanella)
Genes are placed on KEGG's reference pathway by orthology. The organism may not use every step.

## Reactions
- (2E)-5-Methylhexa-2,4-dienoyl-CoA => 3-Hydroxy-5-methylhex-4-enoyl-CoA. (2E)-5-Methylhexa-2,4-dienoyl-CoA + H2O <=> 3-Hydroxy-5-methylhex-4-enoyl-CoA (R08093, EC 4.2.1.17). Catalysed by 3-hydroxyacyl-CoA dehydrogenase / enoyl-CoA hydratase / 3-hydroxybutyryl-CoA epimerase: KBK07_10665.
- 3-Hydroxy-5-methylhex-4-enoyl-CoA => 5-Methyl-3-oxo-4-hexenoyl-CoA. 3-Hydroxy-5-methylhex-4-enoyl-CoA + NAD+ <=> 5-Methyl-3-oxo-4-hexenoyl-CoA + NADH + H+ (R08094, EC 1.1.1.35). Catalysed by 3-hydroxyacyl-CoA dehydrogenase / enoyl-CoA hydratase / 3-hydroxybutyryl-CoA epimerase: KBK07_10665.
- cis-2-Methyl-5-isopropylhexa-2,5-dienoyl-CoA => 3-Hydroxy-2,6-dimethyl-5-methylene-heptanoyl-CoA. cis-2-Methyl-5-isopropylhexa-2,5-dienoyl-CoA + H2O <=> 3-Hydroxy-2,6-dimethyl-5-methylene-heptanoyl-CoA (R06411, EC 4.2.1.17). Catalysed by 3-hydroxyacyl-CoA dehydrogenase / enoyl-CoA hydratase / 3-hydroxybutyryl-CoA epimerase: KBK07_10665.
- trans-2-Methyl-5-isopropylhexa-2,5-dienoyl-CoA => 3-Hydroxy-2,6-dimethyl-5-methylene-heptanoyl-CoA. trans-2-Methyl-5-isopropylhexa-2,5-dienoyl-CoA + H2O <=> 3-Hydroxy-2,6-dimethyl-5-methylene-heptanoyl-CoA (R06412, EC 4.2.1.17). Catalysed by 3-hydroxyacyl-CoA dehydrogenase / enoyl-CoA hydratase / 3-hydroxybutyryl-CoA epimerase: KBK07_10665.

This pathway is Pinene, camphor and geraniol degradation - Loktanella salsilacus.
KEGG pathway lsal00907
Class: Metabolism > Metabolism of terpenoids and polyketides
